Clusters of the STRING functional association network
Organism: Panicum hallii var. hallii
Each line gives the genes, then the name.

GQ55_9G087600, GQ55_7G139500, GQ55_5G402300, GQ55_3G223700, GQ55_2G317600, GQ55_1G423700 -> Mixed, incl. FCS-Like Zinc finger 8/MARD1, and Proline-rich nuclear receptor coactivator motif
GQ55_9G028400, GQ55_9G209900, GQ55_9G449300, GQ55_2G434300, GQ55_1G051300 -> Mixed, incl. Cyclin-dependent protein kinase inhibitor SMR, and Lysozyme-like domain superfamily
GQ55_9G570200, GQ55_7G223400, GQ55_5G238000, GQ55_3G152900, GQ55_2G024300, GQ55_1G257000 -> Mixed, incl. Domain of unknown function DUF1221, and ABA/WDS induced protein
GQ55_9G282500, GQ55_9G428000, GQ55_9G429100, GQ55_9G491900, GQ55_9G544300, GQ55_9G547700, GQ55_8G068600, GQ55_8G153300, GQ55_8G236300, GQ55_7G175600, GQ55_7G176100, GQ55_7G175700, GQ55_7G176000, GQ55_7G176300, GQ55_7G175900, GQ55_6G045900, GQ55_6G122300, GQ55_6G222200, GQ55_6G249900, GQ55_6G276900, GQ55_5G095300, GQ55_5G132700, GQ55_5G135400, GQ55_5G205000, GQ55_5G458500, GQ55_5G458400, GQ55_5G464000, GQ55_5G514600, GQ55_5G519400, GQ55_5G528800, GQ55_4G318100, GQ55_4G318500, GQ55_3G106500, GQ55_3G195200, GQ55_3G214200, GQ55_3G300900, GQ55_3G342700, GQ55_3G443200, GQ55_3G483300, GQ55_2G016400, GQ55_2G073200, GQ55_2G228200, GQ55_2G289500, GQ55_2G301300, GQ55_2G381500, GQ55_2G416100, GQ55_1G250500, GQ55_1G279300, GQ55_1G279400, GQ55_1G279200, GQ55_1G364000, GQ55_1G382400, GQ55_1G409200, GQ55_1G418500 -> Mixed, incl. rRNA (uridine-N3-)-methyltransferase activity, and Plant protein of unknown function
GQ55_9G282500, GQ55_9G428000, GQ55_9G429100, GQ55_9G491900, GQ55_9G544300, GQ55_9G547700, GQ55_8G153300, GQ55_8G236300, GQ55_7G175600, GQ55_7G176100, GQ55_7G175700, GQ55_7G176000, GQ55_7G176300, GQ55_7G175900, GQ55_6G045900, GQ55_6G122300, GQ55_6G222200, GQ55_6G249900, GQ55_6G276900, GQ55_5G095300, GQ55_5G135400, GQ55_5G205000, GQ55_5G458500, GQ55_5G458400, GQ55_5G464000, GQ55_5G514600, GQ55_5G528800, GQ55_4G318100, GQ55_4G318500, GQ55_3G106500, GQ55_3G195200, GQ55_3G300900, GQ55_3G443200, GQ55_3G483300, GQ55_2G016400, GQ55_2G073200, GQ55_2G228200, GQ55_2G301300, GQ55_2G381500, GQ55_2G416100, GQ55_1G250500, GQ55_1G279300, GQ55_1G279400, GQ55_1G279200, GQ55_1G364000, GQ55_1G382400, GQ55_1G409200, GQ55_1G418500 -> Mixed, incl. rRNA (uridine-N3-)-methyltransferase activity, and Plant protein of unknown function
GQ55_9G282500, GQ55_9G428000, GQ55_9G429100, GQ55_9G544300, GQ55_9G547700, GQ55_8G153300, GQ55_8G236300, GQ55_7G175600, GQ55_7G176100, GQ55_7G175700, GQ55_7G176000, GQ55_7G176300, GQ55_6G045900, GQ55_6G122300, GQ55_6G222200, GQ55_6G249900, GQ55_6G276900, GQ55_5G095300, GQ55_5G135400, GQ55_5G205000, GQ55_5G464000, GQ55_4G318100, GQ55_4G318500, GQ55_3G106500, GQ55_3G195200, GQ55_3G300900, GQ55_3G443200, GQ55_3G483300, GQ55_2G016400, GQ55_2G073200, GQ55_2G301300, GQ55_2G381500, GQ55_2G416100, GQ55_1G250500, GQ55_1G279300, GQ55_1G279400, GQ55_1G279200, GQ55_1G364000, GQ55_1G382400, GQ55_1G409200, GQ55_1G418500 -> Mixed, incl. rRNA (uridine-N3-)-methyltransferase activity, and ZCF37
GQ55_9G282500, GQ55_9G428000, GQ55_9G429100, GQ55_9G544300, GQ55_8G153300, GQ55_8G236300, GQ55_7G175600, GQ55_7G175700, GQ55_7G176000, GQ55_7G176300, GQ55_6G045900, GQ55_6G122300, GQ55_6G222200, GQ55_6G249900, GQ55_6G276900, GQ55_5G095300, GQ55_5G135400, GQ55_5G464000, GQ55_4G318100, GQ55_4G318500, GQ55_3G106500, GQ55_3G195200, GQ55_3G483300, GQ55_2G016400, GQ55_2G073200, GQ55_2G301300, GQ55_2G381500, GQ55_2G416100, GQ55_1G279300, GQ55_1G279400, GQ55_1G279200, GQ55_1G364000, GQ55_1G382400, GQ55_1G409200, GQ55_1G418500 -> Mixed, incl. rRNA (uridine-N3-)-methyltransferase activity, and ZCF37
GQ55_9G428000, GQ55_9G429100, GQ55_8G153300, GQ55_8G236300, GQ55_7G176000, GQ55_7G176300, GQ55_6G222200, GQ55_6G249900, GQ55_6G276900, GQ55_5G095300, GQ55_5G135400, GQ55_4G318100, GQ55_4G318500, GQ55_3G195200, GQ55_2G016400, GQ55_2G301300, GQ55_2G416100, GQ55_1G279300, GQ55_1G279400, GQ55_1G279200, GQ55_1G364000, GQ55_1G382400, GQ55_1G418500 -> Mixed, incl. Heavy metal-associated isoprenylated plant protein 47, and ZCF37
GQ55_9G428000, GQ55_9G429100, GQ55_8G153300, GQ55_8G236300, GQ55_7G176300, GQ55_6G222200, GQ55_6G276900, GQ55_5G095300, GQ55_5G135400, GQ55_4G318100, GQ55_2G016400, GQ55_2G301300, GQ55_2G416100, GQ55_1G279300, GQ55_1G279400, GQ55_1G279200, GQ55_1G364000, GQ55_1G382400 -> Mixed, incl. Heavy metal-associated isoprenylated plant protein 47, and ZCF37
GQ55_7G206500, GQ55_4G279300, GQ55_4G279400, GQ55_3G166200, GQ55_1G435900 -> Primary meristem tissue development, and Protein kinase
GQ55_9G428000, GQ55_8G153300, GQ55_8G236300, GQ55_7G176300, GQ55_5G095300, GQ55_5G135400, GQ55_2G301300, GQ55_2G416100, GQ55_1G279400, GQ55_1G279200, GQ55_1G382400 -> Mixed, incl. Heavy metal-associated isoprenylated plant protein 47, and Cyclin-dependent protein kinase inhibitor SMR
GQ55_9G428000, GQ55_8G236300, GQ55_2G301300, GQ55_2G416100, GQ55_1G279400, GQ55_1G382400 -> Mixed, incl. ZCF37, and Uncharacterized protein At3g17950-like
GQ55_7G176000, GQ55_6G249900, GQ55_4G318500, GQ55_3G195200, GQ55_1G418500 -> Mixed, incl. Transcription factor IBH1-like, and Heavy metal-associated isoprenylated plant protein 47
GQ55_9G282500, GQ55_9G544300, GQ55_7G175600, GQ55_7G175700, GQ55_6G045900, GQ55_6G122300, GQ55_5G464000, GQ55_3G106500, GQ55_3G483300, GQ55_2G073200, GQ55_2G381500, GQ55_1G409200 -> Mostly uncharacterized, incl. Heavy metal-associated isoprenylated plant protein 16/46, and VASCULAR-RELATED UNKNOWN PROTEIN
GQ55_9G282500, GQ55_9G544300, GQ55_7G175600, GQ55_6G045900, GQ55_5G464000, GQ55_3G106500, GQ55_2G073200 -> Mixed, incl. Heavy metal-associated isoprenylated plant protein 16/46, and Peptidyl-threonine modification
GQ55_9G547700, GQ55_5G205000, GQ55_3G300900, GQ55_3G443200, GQ55_1G250500 -> Mixed, incl. At2g27730-like, and RNA demethylase ALKBH9B/ALKBH10B-like
GQ55_8G068600, GQ55_5G132700, GQ55_5G519400, GQ55_3G342700, GQ55_2G289500 -> Mixed, incl. PORR family, and Divergent subfamily of APPLE domains
GQ55_8G004800, GQ55_7G251800, GQ55_5G260200, GQ55_5G424400, GQ55_3G004100 -> Protein DOUBLE-STRAND BREAK FORMATION, and Ovate protein family
GQ55_9G193100, GQ55_7G176400, GQ55_7G257400, GQ55_7G276900, GQ55_5G004800, GQ55_5G207100, GQ55_4G237900, GQ55_4G329700, GQ55_3G066800, GQ55_3G151600, GQ55_3G174000, GQ55_2G152700, GQ55_2G414700, GQ55_1G115000, GQ55_1G369300 -> Mixed, incl. SPEAR family, and Multicellular organism growth
GQ55_9G193100, GQ55_7G257400, GQ55_5G004800, GQ55_3G066800, GQ55_3G151600, GQ55_3G174000, GQ55_1G115000 -> Mixed, incl. Multicellular organism growth, and BTB/Kelch-associated
GQ55_9G091500, GQ55_9G217500, GQ55_7G176500, GQ55_7G175500, GQ55_7G176200, GQ55_7G286300, GQ55_7G297000, GQ55_6G203500, GQ55_6G203400, GQ55_5G206700, GQ55_5G217400, GQ55_4G258500, GQ55_4G358800, GQ55_3G159200, GQ55_2G105800, GQ55_2G285400, GQ55_2G347400, GQ55_2G362500, GQ55_2G401300, GQ55_2G484100, GQ55_1G002600, GQ55_1G257600, GQ55_1G278900 -> Mixed, incl. Heavy metal-associated isoprenylated plant protein 47, and Protein ENHANCED DISEASE RESISTANCE 2-like
GQ55_9G091500, GQ55_7G176500, GQ55_7G175500, GQ55_7G176200, GQ55_7G297000, GQ55_6G203500, GQ55_6G203400, GQ55_4G258500, GQ55_2G285400, GQ55_2G347400, GQ55_1G257600, GQ55_1G278900 -> Mixed, incl. Heavy metal-associated isoprenylated plant protein 47, and Uncharacterised protein family UPF0114
GQ55_9G091500, GQ55_6G203500, GQ55_4G258500, GQ55_2G347400, GQ55_1G257600 -> Mixed, incl. Uncharacterised protein family UPF0114, and Transcription factor BHLH95-like
GQ55_4G358800, GQ55_3G159200, GQ55_2G105800, GQ55_2G484100, GQ55_1G002600 -> Protein ENHANCED DISEASE RESISTANCE 2-like, and D-ala D-ala ligase C-terminus
GQ55_8G096000, GQ55_7G044300, GQ55_7G141000, GQ55_5G427100, GQ55_2G285300, GQ55_2G367700, GQ55_1G216900 -> Mixed, incl. Protein Casparian strip integrity factor 1/2, and Seed morphogenesis
GQ55_9G016000, GQ55_8G089500, GQ55_7G141200, GQ55_5G024000, GQ55_5G068200, GQ55_5G202700, GQ55_5G402800, GQ55_5G426100, GQ55_5G426300, GQ55_4G095700, GQ55_3G351000, GQ55_2G132200, GQ55_1G336800 -> Cellulose synthase, and Transferase family
GQ55_8G089500, GQ55_7G141200, GQ55_5G024000, GQ55_5G068200, GQ55_5G402800, GQ55_5G426100, GQ55_1G336800 -> Mixed, incl. Cellulose synthase, and Pentatricopeptide repeat-containing protein At1g15510-like
GQ55_9G016000, GQ55_5G202700, GQ55_5G426300, GQ55_4G095700, GQ55_3G351000, GQ55_2G132200 -> Transferase family
GQ55_9G304400, GQ55_6G116500, GQ55_5G136800, GQ55_3G083100, GQ55_3G083000, GQ55_3G418500, GQ55_3G467800, GQ55_2G204800, GQ55_2G240500, GQ55_1G303500 -> Mixed, incl. EamA domain, and Protein SOSEKI
GQ55_5G136800, GQ55_3G083100, GQ55_3G418500, GQ55_2G240500, GQ55_1G303500 -> Mixed, incl. Protein SOSEKI, and Intracellular lipid transport
GQ55_9G005700, GQ55_9G062200, GQ55_9G191300, GQ55_9G509800, GQ55_8G005500, GQ55_8G162800, GQ55_7G026800, GQ55_7G051400, GQ55_7G192500, GQ55_7G226500, GQ55_7G233600, GQ55_7G270300, GQ55_7G280400, GQ55_7G293600, GQ55_7G317600, GQ55_7G336100, GQ55_6G028000, GQ55_6G060300, GQ55_6G166900, GQ55_5G057900, GQ55_5G127400, GQ55_5G200100, GQ55_5G251200, GQ55_5G391300, GQ55_5G481200, GQ55_4G028600, GQ55_4G238600, GQ55_4G261500, GQ55_4G320400, GQ55_3G040000, GQ55_3G118900, GQ55_3G178400, GQ55_3G211900, GQ55_3G307100, GQ55_3G343300, GQ55_2G070100, GQ55_2G116100, GQ55_2G134200, GQ55_2G251300, GQ55_2G334500, GQ55_2G357900, GQ55_2G369000, GQ55_2G389300, GQ55_2G448500, GQ55_2G448600, GQ55_2G468100, GQ55_2G468900, GQ55_1G006400, GQ55_1G024300, GQ55_1G026500, GQ55_1G032800, GQ55_1G086500, GQ55_1G120600, GQ55_1G157500 -> Mixed, incl. Myb/SANT-like domain, and Karyogamy
GQ55_9G005700, GQ55_9G062200, GQ55_9G191300, GQ55_9G509800, GQ55_8G005500, GQ55_8G162800, GQ55_7G026800, GQ55_7G192500, GQ55_7G226500, GQ55_7G233600, GQ55_7G270300, GQ55_7G280400, GQ55_7G293600, GQ55_7G317600, GQ55_6G028000, GQ55_6G060300, GQ55_6G166900, GQ55_5G057900, GQ55_5G127400, GQ55_5G200100, GQ55_5G251200, GQ55_5G391300, GQ55_5G481200, GQ55_4G028600, GQ55_4G238600, GQ55_4G261500, GQ55_4G320400, GQ55_3G040000, GQ55_3G118900, GQ55_3G178400, GQ55_3G211900, GQ55_3G307100, GQ55_3G343300, GQ55_2G070100, GQ55_2G116100, GQ55_2G134200, GQ55_2G334500, GQ55_2G357900, GQ55_2G389300, GQ55_2G448500, GQ55_2G448600, GQ55_2G468100, GQ55_2G468900, GQ55_1G006400, GQ55_1G024300, GQ55_1G026500, GQ55_1G032800, GQ55_1G120600, GQ55_1G157500 -> Mixed, incl. Myb/SANT-like domain, and Karyogamy
GQ55_9G062200, GQ55_9G191300, GQ55_9G509800, GQ55_8G005500, GQ55_8G162800, GQ55_7G026800, GQ55_7G192500, GQ55_7G226500, GQ55_7G233600, GQ55_7G270300, GQ55_7G280400, GQ55_7G293600, GQ55_7G317600, GQ55_6G166900, GQ55_5G057900, GQ55_5G127400, GQ55_5G200100, GQ55_5G251200, GQ55_5G391300, GQ55_5G481200, GQ55_4G238600, GQ55_4G261500, GQ55_4G320400, GQ55_3G040000, GQ55_3G118900, GQ55_3G178400, GQ55_3G211900, GQ55_3G307100, GQ55_3G343300, GQ55_2G070100, GQ55_2G116100, GQ55_2G134200, GQ55_2G334500, GQ55_2G357900, GQ55_2G389300, GQ55_2G468100, GQ55_2G468900, GQ55_1G006400, GQ55_1G024300, GQ55_1G026500, GQ55_1G032800, GQ55_1G157500 -> Mixed, incl. Myb/SANT-like domain, and Egg cell-secreted protein 1.1-1.5
GQ55_5G048600, GQ55_5G535600, GQ55_4G062300, GQ55_3G072900, GQ55_2G021400, GQ55_1G265800 -> PSP, proline-rich, and Proline-rich receptor-like protein kinase PERK1-13-like
GQ55_9G062200, GQ55_9G191300, GQ55_9G509800, GQ55_8G005500, GQ55_8G162800, GQ55_7G026800, GQ55_7G192500, GQ55_7G226500, GQ55_7G233600, GQ55_7G280400, GQ55_6G166900, GQ55_5G057900, GQ55_5G200100, GQ55_5G251200, GQ55_4G238600, GQ55_4G320400, GQ55_3G040000, GQ55_3G118900, GQ55_3G178400, GQ55_3G211900, GQ55_3G343300, GQ55_2G070100, GQ55_2G134200, GQ55_2G357900, GQ55_2G389300, GQ55_2G468100, GQ55_1G006400, GQ55_1G032800, GQ55_1G157500 -> Mostly uncharacterized, incl. Egg cell-secreted protein 1.1-1.5, and Nodulin-like
GQ55_9G509800, GQ55_8G162800, GQ55_7G026800, GQ55_7G192500, GQ55_7G226500, GQ55_7G233600, GQ55_6G166900, GQ55_5G057900, GQ55_5G200100, GQ55_5G251200, GQ55_4G320400, GQ55_3G040000, GQ55_3G118900, GQ55_3G178400, GQ55_3G211900, GQ55_2G070100, GQ55_2G134200, GQ55_2G357900, GQ55_2G389300, GQ55_2G468100, GQ55_1G006400, GQ55_1G032800, GQ55_1G157500 -> Mostly uncharacterized, incl. Egg cell-secreted protein 1.1-1.5, and Somatic cell DNA recombination
GQ55_9G509800, GQ55_7G026800, GQ55_7G192500, GQ55_7G226500, GQ55_6G166900, GQ55_5G057900, GQ55_5G200100, GQ55_5G251200, GQ55_4G320400, GQ55_3G040000, GQ55_3G118900, GQ55_3G211900, GQ55_2G070100, GQ55_2G134200, GQ55_2G357900, GQ55_2G389300, GQ55_1G006400, GQ55_1G157500 -> Mostly uncharacterized, incl. Egg cell-secreted protein 1.1-1.5, and Somatic cell DNA recombination
GQ55_9G509800, GQ55_7G226500, GQ55_6G166900, GQ55_5G057900, GQ55_3G040000, GQ55_3G211900, GQ55_2G070100, GQ55_2G357900, GQ55_2G389300, GQ55_1G006400, GQ55_1G157500 -> Mixed, incl. Egg cell-secreted protein 1.1-1.5, and Somatic cell DNA recombination
GQ55_9G509800, GQ55_6G166900, GQ55_5G057900, GQ55_2G070100, GQ55_1G006400, GQ55_1G157500 -> Mixed, incl. Somatic cell DNA recombination, and Egg cell-secreted protein 1.1-1.5
GQ55_7G293600, GQ55_7G317600, GQ55_2G116100, GQ55_2G334500, GQ55_2G468900 -> Mixed, incl. BED zinc finger, and Kelch motif
